Nitrogen metabolism in Micromonospora rosaria DSM 803
Subsystem of EMBL GEMs Micromonospora rosaria DSM 803, a genome-scale metabolic model of Micromonospora rosaria DSM 803. It holds 4 reactions and 3 genes.
The model file names no subsystems; reactions are grouped by the subsystem or pathway that their identifiers have in BiGG, VMH, KEGG or MetaCyc, so a group may be only a fragment of its pathway.

1. Carboxylic acid dissociation
   CO2 + H2O <-> Carbonic acid  (cytosol)
   Genes: WP_067371392.1 or WP_067374011.1

2. Nitric oxide dioxygenase, EC 1.14.12.17
   NADH + 2 Nitric oxide + 2 O2 -> H+ + NAD+ + 2 Nitrate  (cytosol)
   Genes: WP_067371634.1

3. Nitric oxide dioxygenase, EC 1.14.12.17
   NADPH + 2 Nitric oxide + 2 O2 -> H+ + NADP+ + 2 Nitrate  (cytosol)
   Genes: WP_067371634.1

4. Nitrite Reductase (Ubiquinole-8, periplasm)
   3 Ubiquinol-8 [cytosol] + 2 H+ [periplasm] + Nitrite [periplasm] -> 3 Ubiquinone-8 [cytosol] + 2 H2O [periplasm] + Ammonium [periplasm]

Genes: WP_067371392.1, WP_067374011.1, WP_067371634.1